Protein ubiquitination in Mycena sanguinolenta

Class: Protein modification. Proteins placed by automatic annotation (unreviewed entries).

Other members. Genes: MSAN_01864500 (A0A8H6XTM1), MSAN_01785600 (A0A8H6XUD6), MSAN_01564800 (A0A8H6XZR1), MSAN_01397100 (A0A8H6Y8Z7), MSAN_01267500 (A0A8H6YHK9), MSAN_01297200 (A0A8H6YJP3), MSAN_01015100 (A0A8H6YR17), MSAN_00790000 (A0A8H6Z0T3), MSAN_00030400 (A0A8H6ZBS7), MSAN_00032300 (A0A8H6ZEE7), MSAN_02201000 (A0A8H7CIK3), MSAN_01423000 (A0A8H7CYL3), MSAN_01355900 (A0A8H7D122), MSAN_01176500 (A0A8H7D426)
